MapMan bin: RNA processing > RNA homeostasis > Exon Junction complex (EJC) > peripheral components > component PININ
Species: Solanum lycopersicum
Database: MapMan bin assignment (MapMan store resource 539)
Identifier: 16.4.5.2.5
Parent bin: RNA processing > RNA homeostasis > Exon Junction complex (EJC) > peripheral components

Genes assigned to this bin (1):
- LOC101248146 (uncharacterized LOC101248146)
